L-lysine degradation via saccharopine pathway in Clonorchis sinensis

Class: Amino-acid degradation. Proteins placed by automatic annotation (unreviewed entries).

Other members. Genes: CLF_100488 (G7Y3K2), CLF_107394 (G7YGQ7), CSKR_100793 (A0A3R7G5K9), CSKR_104315 (A0A8T1MRC0)
